Organism: Paenibacillus dendrobii. Proteins placed by automatic annotation (unreviewed entries).

Sub-pathway: CTP from cytidine
Step 1 of 3: uridine/cytidine kinase (EC 2.7.1.48). Genes: udk (GRF59_20845, A0A7X3LIF1)
  cytidine + ATP = CMP + ADP + H(+) [RHEA:24674]
  uridine + ATP = UMP + ADP + H(+) [RHEA:16825]

Pathway: CTP biosynthesis via salvage pathway (pyrimidine metabolism) in Paenibacillus dendrobii.
